# Tyrosine metabolism - Malurus melanocephalus (red-backed fairy wren)
KEGG pathway mmea00350
Organism: Malurus melanocephalus (red-backed fairy wren) (Eukaryotes > Animals > Birds > Passeriformes)
Derived from the reference map by orthology, which does not show that the pathway is active here.
Class: Metabolism > Amino acid metabolism

Tyrosine degradation, tyrosine => homogentisate (module M00044, complete in this genome):
(1) L-Tyrosine => 3-(4-Hydroxyphenyl)pyruvate. L-Tyrosine + 2-Oxoglutarate <=> 3-(4-Hydroxyphenyl)pyruvate + L-Glutamate (R00734, EC 2.6.1.1, 2.6.1.5). Catalysed by tyrosine aminotransferase: TAT (130583602); aspartate aminotransferase, cytoplasmic: GOT1 (130582181); aspartate aminotransferase, mitochondrial: GOT2 (130579583). Alternatively: L-Tyrosine + H2O + Oxygen <=> 3-(4-Hydroxyphenyl)pyruvate + Ammonia + Hydrogen peroxide (R00729, EC 1.4.3.2). Catalysed by L-amino-acid oxidase: IL4I1 (130586394).
(2) 3-(4-Hydroxyphenyl)pyruvate => Homogentisate. 3-(4-Hydroxyphenyl)pyruvate + Oxygen <=> Homogentisate + CO2 (R02521, EC 1.13.11.27). Catalysed by 4-hydroxyphenylpyruvate dioxygenase: HPD (130580325).
(3) Homogentisate => 4-Maleylacetoacetate. Homogentisate + Oxygen <=> 4-Maleylacetoacetate (R02519, EC 1.13.11.5). Catalysed by homogentisate 1,2-dioxygenase: HGD (130579441).
(4) 4-Maleylacetoacetate <=> 4-Fumarylacetoacetate (R03181, EC 5.2.1.2). Catalysed by maleylacetoacetate isomerase: GSTZ1 (130581051).
(5) 4-Fumarylacetoacetate => Acetoacetate + Fumarate. Acetoacetate + Fumarate <=> 4-Fumarylacetoacetate + H2O (R01364, EC 3.7.1.2). Catalysed by fumarylacetoacetase: FAH (130573418).

Thyroid hormone biosynthesis, tyrosine => triiodothyronine/thyroxine (module M00043, complete in this genome):
(1) L-Tyrosine => 3-Iodo-L-tyrosine. Hydroiodic acid + 3-Iodo-L-tyrosine <=> Iodine + L-Tyrosine (R03539, EC 1.11.1.8). Catalysed by thyroid peroxidase: TPO (130576566).
(2) 3-Iodo-L-tyrosine => 3,5-Diiodo-L-tyrosine. Hydroiodic acid + 3,5-Diiodo-L-tyrosine <=> 3-Iodo-L-tyrosine + Iodine (R03973, EC 1.11.1.8). Catalysed by thyroid peroxidase: TPO.
(3) 3,5-Diiodo-L-tyrosine => Triiodothyronine. 3-Iodo-L-tyrosine + 3,5-Diiodo-L-tyrosine + Hydrogen peroxide <=> Triiodothyronine + Dehydroalanine + 2 H2O (R03953, EC 1.11.1.8). Catalysed by thyroid peroxidase: TPO.
(4) From the product of step 2: 3,5-Diiodo-L-tyrosine => Thyroxine. 2 3,5-Diiodo-L-tyrosine + Hydrogen peroxide <=> Thyroxine + Dehydroalanine + 2 H2O (R03208, EC 1.11.1.8). Catalysed by thyroid peroxidase: TPO.

Catecholamine biosynthesis, tyrosine => dopamine => noradrenaline => adrenaline (module M00042, partly present):
(1) L-Tyrosine => 3,4-Dihydroxy-L-phenylalanine. L-Tyrosine + Oxygen <=> 3,4-Dihydroxy-L-phenylalanine + H2O (R00731, EC 1.14.18.1). Catalysed by tyrosinase: TYR (130577944). Alternatively: Tetrahydrobiopterin + L-Tyrosine + Oxygen <=> 3,4-Dihydroxy-L-phenylalanine + Dihydrobiopterin + H2O (R01815, EC 1.14.16.2). Catalysed by tyrosine 3-monooxygenase: TH (130577050).
(2) 3,4-Dihydroxy-L-phenylalanine => Dopamine. 3,4-Dihydroxy-L-phenylalanine <=> Dopamine + CO2 (R02080, EC 4.1.1.28). Catalysed by aromatic-L-amino-acid/L-tryptophan decarboxylase: DDC (130576403).
(3) Dopamine => L-Noradrenaline. Dopamine + 2 Ascorbate + Oxygen <=> L-Noradrenaline + 2 Monodehydroascorbate + H2O (R02535, EC 1.14.17.1). Catalysed by dopamine beta-monooxygenase: DBH (130576690).
(4) L-Noradrenaline => L-Adrenaline. Reaction R02533. No gene is listed for this step.

Further reactions:
- 3,4-Dihydroxyphenylacetaldehyde => 3,4-Dihydroxyphenylacetate. 3,4-Dihydroxyphenylacetaldehyde + NAD+ + H2O <=> 3,4-Dihydroxyphenylacetate + NADH + H+ (R03300, EC 1.2.1.5). Catalysed by aldehyde dehydrogenase (NAD(P)+): 130583327, 130583330.
- 3,4-Dihydroxyphenylacetate => Homovanillate. S-Adenosyl-L-methionine + 3,4-Dihydroxyphenylacetate <=> S-Adenosyl-L-homocysteine + Homovanillate (R03304, EC 2.1.1.6). Catalysed by catechol O-methyltransferase: COMT (130575280), TOMT (130579890).
- 3,4-Dihydroxyphenylacetaldehyde => 3,4-Dihydroxyphenylacetate. 3,4-Dihydroxyphenylacetaldehyde + NADP+ + H2O <=> 3,4-Dihydroxyphenylacetate + NADPH + H+ (R03302, EC 1.2.1.5). Catalysed by aldehyde dehydrogenase (NAD(P)+): 130583327, 130583330.
- L-Dopachrome <=> 5,6-Dihydroxyindole-2-carboxylate (R03673, EC 5.3.3.12). Catalysed by dopachrome tautomerase: DCT (130577794).
- 5,6-Dihydroxyindole-2-carboxylate => 5,6-Indolequinone-2-carboxylic acid. 2 5,6-Dihydroxyindole-2-carboxylate + Oxygen <=> 2 5,6-Indolequinone-2-carboxylic acid + 2 H2O (R08965, EC 1.14.18.-). Catalysed by tyrosinase-related protein 1: TYRP1 (130578433).
- 5,6-Dihydroxyindole => Indole-5,6-quinone. 2 5,6-Dihydroxyindole + Oxygen <=> 2 Indole-5,6-quinone + 2 H2O (R04884, EC 1.14.18.1). Catalysed by tyrosinase: TYR.
- L-Tyrosine => Tyramine. L-Tyrosine <=> Tyramine + CO2 (R00736, EC 4.1.1.28). Catalysed by aromatic-L-amino-acid/L-tryptophan decarboxylase: DDC.
- Tyramine => 4-Hydroxyphenylacetaldehyde. Tyramine + H2O + Oxygen <=> 4-Hydroxyphenylacetaldehyde + Ammonia + Hydrogen peroxide (R02382, EC 1.4.3.21, 1.4.3.4). Catalysed by monoamine oxidase: 130584568, 130584569; primary-amine oxidase: 130581429, 130581455.
- 4-Hydroxyphenylacetaldehyde <=> 4-Hydroxyphenylacetate. 4-Hydroxyphenylacetaldehyde + NAD+ + H2O <=> 4-Hydroxyphenylacetate + NADH + H+ (R02695, EC 1.2.1.5). Catalysed by aldehyde dehydrogenase (NAD(P)+): 130583327, 130583330.
- 3-Fumarylpyruvate => Pyruvate + Fumarate. 3-Fumarylpyruvate + H2O <=> Fumarate + Pyruvate (R01085, EC 3.7.1.5). Catalysed by acylpyruvate hydrolase: FAHD1 (130576528).
- Gentisate aldehyde => 2,5-Dihydroxybenzoate. 2,5-Dihydroxybenzoate + Hydrogen peroxide <=> Gentisate aldehyde + Oxygen + H2O (R02657, EC 1.2.3.1). Catalysed by aldehyde oxidase: AOX1 (130579149).
- 4-Hydroxyphenylacetaldehyde <=> 4-Hydroxyphenylacetate. 4-Hydroxyphenylacetaldehyde + NADP+ + H2O <=> 4-Hydroxyphenylacetate + NADPH + H+ (R02697, EC 1.2.1.5). Catalysed by aldehyde dehydrogenase (NAD(P)+): 130583327, 130583330.
- L-Tyrosine => Dopaquinone. 3,4-Dihydroxy-L-phenylalanine + L-Tyrosine + Oxygen <=> Dopaquinone + 3,4-Dihydroxy-L-phenylalanine + H2O (R02078, EC 1.14.18.1). Catalysed by tyrosinase: TYR.
- 3-(4-Hydroxyphenyl)pyruvate <=> 2-Hydroxy-3-(4-hydroxyphenyl)propenoate (R03342, EC 5.3.2.1). Catalysed by phenylpyruvate tautomerase: 130578056.
- Dopamine => 3,4-Dihydroxyphenylacetaldehyde. Dopamine + H2O + Oxygen <=> 3,4-Dihydroxyphenylacetaldehyde + Ammonia + Hydrogen peroxide (R04300, EC 1.4.3.21, 1.4.3.4). Catalysed by monoamine oxidase: 130584568, 130584569; primary-amine oxidase: 130581429, 130581455.
- Dopamine => 3-Methoxytyramine. S-Adenosyl-L-methionine + Dopamine <=> S-Adenosyl-L-homocysteine + 3-Methoxytyramine (R04301, EC 2.1.1.6). Catalysed by catechol O-methyltransferase: COMT, TOMT.
- 3-Methoxytyramine => 3-Methoxy-4-hydroxyphenylacetaldehyde. 3-Methoxytyramine + H2O + Oxygen <=> 3-Methoxy-4-hydroxyphenylacetaldehyde + Hydrogen peroxide + Ammonia (R04890, EC 1.4.3.4). Catalysed by monoamine oxidase: 130584568, 130584569.
- 3-Methoxy-4-hydroxyphenylacetaldehyde => Homovanillate. 3-Methoxy-4-hydroxyphenylacetaldehyde + NAD+ + H2O <=> Homovanillate + NADH + H+ (R04888, EC 1.2.1.5). Catalysed by aldehyde dehydrogenase (NAD(P)+): 130583327, 130583330.
- 3-Methoxy-4-hydroxyphenylacetaldehyde => Homovanillate. 3-Methoxy-4-hydroxyphenylacetaldehyde + NADP+ + H2O <=> Homovanillate + NADPH + H+ (R04889, EC 1.2.1.5). Catalysed by aldehyde dehydrogenase (NAD(P)+): 130583327, 130583330.
- L-Noradrenaline => 3,4-Dihydroxymandelaldehyde. L-Noradrenaline + H2O + Oxygen <=> 3,4-Dihydroxymandelaldehyde + Ammonia + Hydrogen peroxide (R02532, EC 1.4.3.4). Catalysed by monoamine oxidase: 130584568, 130584569.
- 3,4-Dihydroxymandelaldehyde <=> 3,4-Dihydroxymandelate. 3,4-Dihydroxymandelaldehyde + NAD+ + H2O <=> 3,4-Dihydroxymandelate + NADH + H+ (R04882, EC 1.2.1.5). Catalysed by aldehyde dehydrogenase (NAD(P)+): 130583327, 130583330.
- 3,4-Dihydroxymandelate <=> 3-Methoxy-4-hydroxymandelate. S-Adenosyl-L-methionine + 3,4-Dihydroxymandelate <=> S-Adenosyl-L-homocysteine + 3-Methoxy-4-hydroxymandelate (R04887, EC 2.1.1.6). Catalysed by catechol O-methyltransferase: COMT, TOMT.
- 3,4-Dihydroxymandelaldehyde <=> 3,4-Dihydroxymandelate. 3,4-Dihydroxymandelaldehyde + NADP+ + H2O <=> 3,4-Dihydroxymandelate + NADPH + H+ (R04883, EC 1.2.1.5). Catalysed by aldehyde dehydrogenase (NAD(P)+): 130583327, 130583330.
- L-Noradrenaline => L-Normetanephrine. S-Adenosyl-L-methionine + L-Noradrenaline <=> S-Adenosyl-L-homocysteine + L-Normetanephrine (R02534, EC 2.1.1.6). Catalysed by catechol O-methyltransferase: COMT, TOMT.
- L-Normetanephrine => 3-Methoxy-4-hydroxyphenylglycolaldehyde. L-Normetanephrine + H2O + Oxygen <=> 3-Methoxy-4-hydroxyphenylglycolaldehyde + Ammonia + Hydrogen peroxide (R04893, EC 1.4.3.4). Catalysed by monoamine oxidase: 130584568, 130584569.
- 3-Methoxy-4-hydroxyphenylglycolaldehyde => 3-Methoxy-4-hydroxymandelate. 3-Methoxy-4-hydroxyphenylglycolaldehyde + NAD+ + H2O <=> 3-Methoxy-4-hydroxymandelate + NADH + H+ (R04891, EC 1.2.1.5). Catalysed by aldehyde dehydrogenase (NAD(P)+): 130583327, 130583330.
- 3-Methoxy-4-hydroxyphenylglycolaldehyde => 3-Methoxy-4-hydroxymandelate. 3-Methoxy-4-hydroxyphenylglycolaldehyde + NADP+ + H2O <=> 3-Methoxy-4-hydroxymandelate + NADPH + H+ (R04892, EC 1.2.1.5). Catalysed by aldehyde dehydrogenase (NAD(P)+): 130583327, 130583330.
- L-Adrenaline => 3,4-Dihydroxymandelaldehyde. L-Adrenaline + H2O + Oxygen <=> 3,4-Dihydroxymandelaldehyde + Methylamine + Hydrogen peroxide (R02919, EC 1.4.3.4). Catalysed by monoamine oxidase: 130584568, 130584569.
- L-Adrenaline => L-Metanephrine. S-Adenosyl-L-methionine + L-Adrenaline <=> S-Adenosyl-L-homocysteine + L-Metanephrine (R02920, EC 2.1.1.6). Catalysed by catechol O-methyltransferase: COMT, TOMT.
- L-Metanephrine => 3-Methoxy-4-hydroxyphenylglycolaldehyde. L-Metanephrine + H2O + Oxygen <=> 3-Methoxy-4-hydroxyphenylglycolaldehyde + Hydrogen peroxide + Methylamine (R04894, EC 1.4.3.4). Catalysed by monoamine oxidase: 130584568, 130584569.
- 3,4-Dihydroxyphenylethyleneglycol <=> 3,4-Dihydroxymandelaldehyde. 3,4-Dihydroxyphenylethyleneglycol + NAD+ <=> 3,4-Dihydroxymandelaldehyde + NADH + H+ (R04880, EC 1.1.1.1). Catalysed by S-(hydroxymethyl)glutathione dehydrogenase / alcohol dehydrogenase: 130573834; alcohol dehydrogenase 1/7: 130585695, 130587997, 130573835.
- 3,4-Dihydroxyphenylethyleneglycol => 3-Methoxy-4-hydroxyphenylethyleneglycol. S-Adenosyl-L-methionine + 3,4-Dihydroxyphenylethyleneglycol <=> S-Adenosyl-L-homocysteine + 3-Methoxy-4-hydroxyphenylethyleneglycol (R04881, EC 2.1.1.6). Catalysed by catechol O-methyltransferase: COMT, TOMT.

Compounds on the reference map, across all species:
Pyruvate; Succinate; L-Tyrosine; Fumarate; Phenol; Acetoacetate; Succinate semialdehyde; 3,4-Dihydroxy-L-phenylalanine; Tyramine; Hydroquinone; Homogentisate; L-Noradrenaline; 2,5-Dihydroxybenzoate; 4-Hydroxyphenylacetate; L-Adrenaline; 4-Coumarate; Dopaquinone; 4-Maleylacetoacetate; 3,5-Diiodo-L-tyrosine; 4-Fumarylacetoacetate; 3,4-Dihydroxyphenylacetate; 3-(4-Hydroxyphenyl)pyruvate; Maleic acid; L-Dopachrome; Thyroxine; Rosmarinate; Maleylpyruvate; N-Methyltyramine; Triiodothyronine; 3-Fumarylpyruvate; 3-Iodo-L-tyrosine; 2-Oxohept-3-enedioate; 4-Chlorophenylacetate; Dopamine; 4-Hydroxyphenylacetaldehyde; (R)-3-(4-Hydroxyphenyl)lactate; 3,4-Dihydroxyphenylacetaldehyde; 3-(3,4-Dihydroxyphenyl)pyruvate; 5-Carboxy-2-oxohept-3-enedioate; 5,6-Dihydroxyindole-2-carboxylate; 5-Carboxymethyl-2-hydroxymuconate; 3-Amino-3-(4-hydroxyphenyl)propanoate; 2-Hydroxy-5-carboxymethylmuconate semialdehyde; 4-(L-Alanin-3-yl)-2-hydroxy-cis,cis-muconate 6-semialdehyde; 5-(L-Alanin-3-yl)-2-hydroxy-cis,cis-muconate 6-semialdehyde; 4-Hydroxyphenylacetyl-CoA; 2-Hydroxy-3-(4-hydroxyphenyl)propenoate; 3,4-Dihydroxyphenylethyleneglycol; 3,4-Dihydroxymandelaldehyde; 5,6-Dihydroxyindole; Indole-5,6-quinone; 3,4-Dihydroxymandelate; 3-Methoxy-4-hydroxyphenylacetaldehyde; Homovanillate; 3-Methoxy-4-hydroxyphenylglycolaldehyde; 3-Methoxy-4-hydroxymandelate; Gentisate aldehyde; 3-Methoxytyramine; L-Metanephrine; L-Normetanephrine; 3-Hydroxyphenylacetate; 3-Methoxy-4-hydroxyphenylethyleneglycol; 4-Hydroxyphenylacetylglutamic acid; p-Hydroxyphenylacetylglycine; 2-Hydroxyhepta-2,4-dienedioate; 2-Carboxy-2,3-dihydro-5,6-dihydroxyindole; 4-Hydroxyphenylethanol; Salidroside; Stizolobate; Stizolobinate; Hordenine; 2,4-Dihydroxyhept-2-enedioate; 3,4-Dihydroxyphenylpropanoate; Cysteinyldopa; Phaeomelanin; Eumelanin; 5,6-Indolequinone-2-carboxylic acid; (R)-3-(3,4-Dihydroxyphenyl)lactate

Modules complete in this genome:
- Thyroid hormone biosynthesis, tyrosine => triiodothyronine/thyroxine (M00043)
- Tyrosine degradation, tyrosine => homogentisate (M00044)

Related pathways:
- Citrate cycle (TCA cycle); Phenylalanine metabolism; Phenylalanine, tyrosine and tryptophan biosynthesis; Pyruvate metabolism; Butanoate metabolism
